Sulfur relay system - Komagataeibacter medellinensis
KEGG pathway gxy04122
Organism: Komagataeibacter medellinensis (Prokaryotes > Bacteria > Alphaproteobacteria > Komagataeibacter)
The steps and any description are KEGG's general ones. This genome's genes are matched to them by orthology.
Class: Genetic Information Processing > Folding, sorting and degradation

Ubiquitin and ubiquitin-like proteins (Ubls) are signalling messengers that control many cellular functions, such as cell proliferation, apoptosis, and DNA repair. It is suggested that Ub-protein modification evolved from prokaryotic sulfurtransfer systems. Molybdenum cofactor (Moco) and thiamin are sulfur-containing cofactors whose biosynthesis includes a key sulfur transfer step that uses unique sulfur carrier proteins, MoaD and ThiS. Ubiquitin, MoaD, and ThiS are all structurally related proteins whose C-termini are activated through adenylation by homologous E1-like enzymes. s2T biosynthesis may share similar chemistry with Moco and thiamin synthesis. In Saccharomyces cerevisiae, Urm1 and Uba4 function as part of a ubl protein conjugation system, though they have sequence homology to bacterial sulfur-transfer enzymes and the ability to function in sulfur transfer.

## Interactions and regulation (reference wiring, genes placed by orthology)
* Key: -> activation, -| inhibition, => induced expression, =| repressed expression, --- binding, -+- dissociation, ..> indirect effect, -/- lost interaction, ... state change.
* GLX_24020 [iscS]/GLX_24030 [iscS] -> GLX_07170 [TST]/GLX_07310 [TST]
* GLX_24020 [iscS]/GLX_24030 [iscS] -> GLX_06560 [tusA]
* GLX_06930 [moaD] --- GLX_17560 [moeB]
* GLX_06930 [moaD] -> GLX_01350 [MOCS2B]/GLX_06920 [MOCS2B]
* GLX_24020 [iscS]/GLX_24030 [iscS] -> GLX_17560 [moeB]

## Genes
* GLX_24020: cysteine desulfurase I [K04487; EC 2.8.1.7]
* GLX_24030: cysteine desulfurase II [K04487; EC 2.8.1.7]
* GLX_07170: thiosulfate sulfurtransferase [K01011; EC 2.8.1.1, 2.8.1.2]
* GLX_07310: thiosulfate sulfurtransferase [K01011; EC 2.8.1.1, 2.8.1.2]
* GLX_06560: two component response regulator [K04085; EC 2.8.1.-]
* GLX_24050: tRNA (5-methylaminomethyl-2-thiouridylate)-methyltransferase [K00566; EC 2.8.1.13]
* GLX_01350: hypothetical protein [K03635; EC 2.8.1.12]
* GLX_06920: molybdopterin converting factor large subunit [K03635; EC 2.8.1.12]
* GLX_01330: molybdenum cofactor biosynthesis protein
* GLX_05660: molybdenum cofactor biosynthesis protein
* GLX_06930: molybdopterin converting factor small subunit [K03636]
* GLX_17560: molybdopterin biosynthesis protein [K21029; EC 2.7.7.80]
* GLX_07570: molybdopterin biosynthesis protein [K03637; EC 4.6.1.17]
* GLX_13630: molybdenum cofactor biosynthesis protein [K03638; EC 2.7.7.75]
* GLX_00090: thiamine biosynthesis protein [K03154]
